A KEGG organism pathway
Organism: Paraburkholderia phymatum (Prokaryotes > Bacteria > Betaproteobacteria > Paraburkholderia)
The steps and any description are KEGG's general ones. This genome's genes are matched to them by orthology.

Genes
* Bphy_2930: flagellar hook-basal body complex subunit FliE [K02408]
* Bphy_2931: flagellar M-ring protein FliF [K02409]
* Bphy_2932: flagellar motor switch protein FliG [K02410]
* Bphy_2933: flagellar assembly protein FliH [K02411]
* Bphy_2934: ATPase, FliI/YscN family [K02412; EC 7.4.2.8]
* Bphy_2935: flagellar export protein FliJ [K02413]
* Bphy_2936: flagellar hook-length control protein [K02414]
* Bphy_2937: flagellar basal body-associated protein FliL [K02415]
* Bphy_2938: flagellar motor switch protein FliM [K02416]
* Bphy_2939: flagellar motor switch protein FliN [K02417]
* Bphy_2940: flagellar biosynthesis protein FliO [K02418]
* Bphy_2941: flagellar biosynthetic protein FliP [K02419]
* Bphy_2942: flagellar biosynthetic protein FliQ [K02420]
* Bphy_2943: flagellar biosynthetic protein FliR [K02421]
* Bphy_2963: flagellar biosynthesis protein FlhA [K02400]
* Bphy_2964: flagellar biosynthetic protein FlhB [K02401]
* Bphy_2947: flagella basal body P-ring formation protein FlgA [K02386]
* Bphy_2948: flagellar basal-body rod protein FlgB [K02387]
* Bphy_2949: flagellar basal-body rod protein FlgC [K02388]
* Bphy_2950: flagellar hook capping protein [K02389]
* Bphy_2951: flagellar basal body FlaE domain protein [K02390]
* Bphy_2952: flagellar basal-body rod protein FlgF [K02391]
* Bphy_2953: flagellar basal-body rod protein FlgG [K02392]
* Bphy_2779: flagellar L-ring protein [K02393]
* Bphy_2954: flagellar L-ring protein [K02393]
* Bphy_2955: flagellar P-ring protein [K02394]
* Bphy_2956: flagellar rod assembly protein/muramidase FlgJ [K02395]
* Bphy_2958: flagellar hook-associated protein FlgK [K02396]
* Bphy_2959: flagellar hook-associated protein 3 [K02397]
* Bphy_2989: flagellin domain protein [K02406]
* Bphy_2990: flagellar hook-associated 2 domain protein [K02407]
* Bphy_2929: flagellar protein FliS [K02422]
* Bphy_2928: putative flagellar protein FliT [K02423]
* Bphy_2991: conserved hypothetical protein [K02423]
* Bphy_4205: MotA/TolQ/ExbB proton channel [K02556]
* Bphy_2977: chemotaxis protein MotA [K02556]
* Bphy_2976: OmpA/MotB domain protein [K02557]
* Bphy_4204: OmpA/MotB domain protein [K02557]
* Bphy_2946: anti-sigma-28 factor, FlgM [K02398]
* Bphy_4598: anti-sigma-28 factor, FlgM [K02398]
* Bphy_2945: FlgN family protein [K02399]
* Bphy_1531: extracellular solute-binding protein family 3 [K02424]
* Bphy_5481: extracellular solute-binding protein family 3 [K02424]
* Bphy_3690: RNA polymerase, sigma 70 subunit, RpoD [K03086]
* Bphy_3941: RNA polymerase, sigma 70 subunit, RpoD [K03086]
* Bphy_4639: flagellar transcriptional activator [K02403]
* Bphy_2979: flagellar transcriptional activator [K02403]
* Bphy_7083: flagellar transcriptional activator [K02403]
* Bphy_4638: flagellar transcriptional activator FlhC [K02402]
* Bphy_2978: flagellar transcriptional activator FlhC [K02402]
* Bphy_7082: flagellar transcriptional activator FlhC [K02402]
* Bphy_0326: RNA polymerase, sigma 54 subunit, RpoN [K03092]
* Bphy_5304: RNA polymerase, sigma 54 subunit, RpoN [K03092]
* Bphy_2960: RNA polymerase, sigma 28 subunit, FliA/WhiG [K02405]

Name of this pathway: Flagellar assembly - Paraburkholderia phymatum
KEGG pathway bph02040
Class: Cellular Processes > Cell motility
